Organism: Cellulomonas algicola. Proteins placed by automatic annotation (unreviewed entries).

Sub-pathway: nicotinate D-ribonucleotide from nicotinate
Step 1 of 1: nicotinate phosphoribosyltransferase (EC 6.3.4.21). Genes: CTKZ_32800 (A0A401V486), CTKZ_36360 (A0A401V595)
  5-phospho-alpha-D-ribose 1-diphosphate + nicotinate + ATP + H2O = nicotinate beta-D-ribonucleotide + ADP + phosphate + diphosphate [RHEA:36163]

Sub-pathway: quinolinate from iminoaspartate
Step 1 of 1: quinolinate synthase (EC 2.5.1.72). Genes: nadA (CTKZ_15310, A0A401UZ51)
  iminosuccinate + dihydroxyacetone phosphate = quinolinate + phosphate + 2 H2O + H(+) [RHEA:25888]

Sub-pathway: nicotinate D-ribonucleotide from quinolinate
Step 1 of 1: nicotinate-nucleotide diphosphorylase (carboxylating) (EC 2.4.2.19). Genes: CTKZ_22540 (A0A401V1A9)
  nicotinate beta-D-ribonucleotide + CO2 + diphosphate = quinolinate + 5-phospho-alpha-D-ribose 1-diphosphate + 2 H(+) [RHEA:12733]

Sub-pathway: deamido-NAD(+) from nicotinate D-ribonucleotide
Step 1 of 1: nicotinate-nucleotide adenylyltransferase (EC 2.7.7.18). Genes: nadD (CTKZ_31170, A0A401V3T7)
  nicotinate beta-D-ribonucleotide + ATP + H(+) = deamido-NAD(+) + diphosphate [RHEA:22860]

Sub-pathway: NAD(+) from deamido-NAD(+) (L-Gln route)
Step 1 of 1: NAD(+) synthase (glutamine-hydrolyzing) (EC 6.3.5.1). Genes: nadE (CTKZ_33610, A0A401V4E6)
  deamido-NAD(+) + L-glutamine + ATP + H2O = L-glutamate + AMP + diphosphate + NAD(+) + H(+) [RHEA:24384]

Pathway: NAD(+) biosynthesis (cofactor biosynthesis) in Cellulomonas algicola.
